MapMan bin: lipid metabolism > lipid degradation > beta-oxidation > acyl CoA DH
Species: Physcomitrium patens
Database: MapMan bin assignment (MapMan 3, cosmoss V1.6)
Identifier: 11.9.4.2
Parent bin: lipid metabolism > lipid degradation > beta-oxidation

Genes assigned to this bin (12):
- Pp1s77_109V6.1
- Pp1s95_81V6.1
- Pp1s670_3V6.1
- Pp1s209_135V6.1
- Pp1s37_122V6.1
- Pp1s14_418V6.1
- Pp1s95_81V6.2
- Pp1s140_17V6.1
- Pp1s275_66V6.1
- Pp1s140_17V6.2
- Pp1s149_61V6.1
- Pp1s33_59V6.1
